Pyruvate metabolism in unclassified Ruminococcaceae (metagenomic species pangenome msp_1002)
Subsystem of Gut microbiome atlas model msp_1002, a genome-scale metabolic model of unclassified Ruminococcaceae (metagenomic species pangenome msp_1002). It holds 8 reactions.
The model file names no subsystems; reactions are grouped by the subsystem or pathway that their identifiers have in BiGG, VMH, KEGG or MetaCyc, so a group may be only a fragment of its pathway.

1. ATP:pyruvate,orthophosphate phosphotransferase (rxn00151), EC 2.7.9.1
   PPi + AMP + Phosphoenolpyruvate -> ATP + Phosphate + Pyruvate + H+  (cytosol)

2. Acetyl-CoA:formate C-acetyltransferase (rxn00157), EC 2.3.1.54
   CoA + Pyruvate -> Acetyl-CoA + Formate  (cytosol)

3. (S)-Malate:NADP+ oxidoreductase(oxaloacetate-decarboxylating) (rxn00159), EC 1.1.1.38, 1.1.1.39, 1.1.1.40, 4.1.1.3
   NAD + L-Malate <-> NADH + CO2 + Pyruvate  (cytosol)

4. (S)-Malate:NADP+ oxidoreductase(oxaloacetate-decarboxylating) (rxn00161), EC 1.1.1.38, 1.1.1.39, 1.1.1.40, 4.1.1.3
   NADP + L-Malate <-> NADPH + CO2 + Pyruvate  (cytosol)

5. Oxaloacetate carboxy-lyase (rxn00162), EC 4.1.1.3
   Oxaloacetate + H+ -> CO2 + Pyruvate  (cytosol)

6. S-(2-Hydroxyacyl)glutathione hydrolase (rxn01274), EC 3.1.2.6
   H2O + (R)-S-Lactoylglutathione -> GSH + H+ + D-Lactate  (cytosol)

7. NTP:pyruvate O2-phosphotransferase (rxn01667), EC 2.7.1.40
   Phosphoenolpyruvate + NDP -> Pyruvate + NTP  (cytosol)

8. Pyruvate:ferricytochrome-b1 oxidoreductase (rxn02253), EC 1.2.2.2
   CO2 + Acetate + 2 H+ + Ferrocytochrome b1 -> H2O + Pyruvate + Ferricytochrome b1  (cytosol)